A KEGG organism pathway
Organism: Paenarthrobacter ureafaciens (Prokaryotes > Bacteria > Actinomycetota > Paenarthrobacter)
The steps and any description are KEGG's general ones. This genome's genes are matched to them by orthology.

Genes:
- FV140_15535: DUF1211 domain-containing protein [K24915]
- FV140_04705: family 20 glycosylhydrolase [K12373; EC 3.2.1.52]
- FV140_03100: sialidase [K01186; EC 3.2.1.18]
- FV140_18615: exo-alpha-sialidase [K01186; EC 3.2.1.18]
- FV140_00055: hypothetical protein [K01197; EC 3.2.1.35]

Name of this pathway: Lysosome - Paenarthrobacter ureafaciens
KEGG pathway pue04142
Class: Cellular Processes > Transport and catabolism
